Pyruvate metabolism in Magnetospirillum marisnigri SP 1
Subsystem of EMBL GEMs Magnetospirillum marisnigri SP 1, a genome-scale metabolic model of Magnetospirillum marisnigri SP 1. It holds 6 reactions and 10 genes.
The model file names no subsystems; reactions are grouped by the subsystem or pathway that their identifiers have in BiGG, VMH, KEGG or MetaCyc, so a group may be only a fragment of its pathway.

1. Acetate kinase, EC 2.7.2.15
   Acetate + ATP <=> Acetyl phosphate + ADP  (cytosol)
   Genes: WP_068495543.1

2. Phosphotransacetylase, EC 2.3.1.8
   Acetyl-CoA + Phosphate <=> Acetyl phosphate + CoA  (cytosol)
   Genes: WP_082915065.1

3. Acetyl-CoA synthetase, EC 6.2.1.1
   Acetate + ATP + CoA => Acetyl-CoA + AMP + Diphosphate  (cytosol)
   Genes: WP_068492377.1 or WP_068494423.1 or WP_068494935.1 or (WP_068490800.1 and WP_068494935.1)

4. Pyruvate synthase
   CoA + 2 Flavodoxin semi oxidized + Pyruvate => Acetyl-CoA + CO2 + 2 Flavodoxin reduced + H+  (cytosol)
   Genes: WP_082915118.1

5. Alcohol dehydrogenase  reverse rxn  acetaldehyde   ethanol, EC 1.1.1.71
   Acetaldehyde + H+ + NADH => Ethanol + NAD+  (cytosol)
   Genes: WP_068494045.1 or WP_068494975.1

6. Alcohol dehydrogenase (ethanol), EC 1.1.1.71
   Ethanol + NAD+ <=> Acetaldehyde + H+ + NADH  (cytosol)
   Genes: WP_068490264.1 or WP_068494045.1 or WP_068494975.1